Organism: Sphingobacterium alkalisoli. Proteins placed by automatic annotation (unreviewed entries).

Sub-pathway: L-glutamate 5-semialdehyde from L-glutamate
Step 1 of 2: glutamate 5-kinase (EC 2.7.2.11). Genes: proB (FAZ19_21295, A0A4U0GRD6)
  L-glutamate + ATP = L-glutamyl 5-phosphate + ADP [RHEA:14877]
Step 2 of 2: glutamate-5-semialdehyde dehydrogenase (EC 1.2.1.41). Genes: proA (FAZ19_20795, A0A4U0GXE6)
  L-glutamate 5-semialdehyde + phosphate + NADP(+) = L-glutamyl 5-phosphate + NADPH + H(+) [RHEA:19541]

Sub-pathway: L-proline from L-glutamate 5-semialdehyde
Step 1 of 1: pyrroline-5-carboxylate reductase (EC 1.5.1.2). Genes: proC (FAZ19_21290, A0A4U0GRG4), proC (FAZ19_03450, A0A4U0HAA6)
  L-proline + NADP(+) = (S)-1-pyrroline-5-carboxylate + NADPH + 2 H(+) [RHEA:14109]
  L-proline + NAD(+) = (S)-1-pyrroline-5-carboxylate + NADH + 2 H(+) [RHEA:14105]

Not placed at a step:
Other members. Genes: rocD (FAZ19_04030, A0A4U0H9B9)

Pathway: L-proline biosynthesis (amino-acid biosynthesis) in Sphingobacterium alkalisoli.
